Endocytosis - Physcomitrium patens (spreading earthmoss)
KEGG pathway ppp04144
Organism: Physcomitrium patens (spreading earthmoss) (Eukaryotes > Plants > other Land plants > Mosses)
Genes are placed on KEGG's reference pathway by orthology. The organism may not use every step.
Class: Cellular Processes > Transport and catabolism

Endocytosis is a mechanism for cells to remove ligands, nutrients, and plasma membrane (PM) proteins, and lipids from the cell surface, bringing them into the cell interior. Transmembrane proteins entering through clathrin-dependent endocytosis (CDE) have sequences in their cytoplasmic domains that bind to the APs (adaptor-related protein complexes) and enable their rapid removal from the PM. In addition to APs and clathrin, there are numerous accessory proteins including dynamin. Depending on the various proteins that enter the endosome membrane, these cargoes are sorted to distinct destinations. Some cargoes, such as nutrient receptors, are recycled back to the PM. Ubiquitylated membrane proteins, such as activated growth-factor receptors, are sorted into intraluminal vesicles and eventually end up in the lysosome lumen via multivesicular endosomes (MVEs). There are distinct mechanisms of clathrin-independent endocytosis (CIE) depending upon the cargo and the cell type.

Interactions and regulation (reference wiring, genes placed by orthology):
112278310 [CHMP5]/112278433 [CHMP5] binds 112278780 [VPS4]/112290262 [VPS4].
112278780 [VPS4]/112290262 [VPS4] binds 112289965 [VTA1].
112279398 [CHMP7] binds 112281888 [CHMP4A_B] group (112281888 [CHMP4A_B], 112280087 [CHMP4A_B], 112285904 [CHMP4A_B], 112289775 [CHMP4A_B]).
112281888 [CHMP4A_B] group binds 112276362 [PDCD6IP]/112285528 [PDCD6IP].
112273379 [CHMP1] group (112273379 [CHMP1], 112273709 [CHMP1], 112285358 [CHMP1], 112287473 [CHMP1]) binds the complex of 112278780 [VPS4]/112290262 [VPS4] + 112289965 [VTA1] and 112279658 [CHMP2A] group (112279658 [CHMP2A], 112290738 [CHMP2A], 112275455 [CHMP2B], 112279590 [CHMP2B], 112290251 [CHMP2B]).

Genes:
112284778: phosphatidylinositol 4-phosphate 5-kinase 9-like isoform X1 [K00889; EC 2.7.1.68]
112288526: phosphatidylinositol 4-phosphate 5-kinase 9-like [K00889; EC 2.7.1.68]
112291830: 1-phosphatidylinositol-3-phosphate 5-kinase FAB1A-like [K00889; EC 2.7.1.68]
112273281: phospholipase D alpha 1-like [K01115; EC 3.1.4.4]
112275153: phospholipase D gamma 1-like [K01115; EC 3.1.4.4]
112275775: phospholipase D gamma 1-like [K01115; EC 3.1.4.4]
112275898: phospholipase D alpha 1-like [K01115; EC 3.1.4.4]
112284812: phospholipase D alpha 1-like [K01115; EC 3.1.4.4]
112286009: phospholipase D alpha 1-like [K01115; EC 3.1.4.4]
112289712: phospholipase D zeta 1-like [K01115; EC 3.1.4.4]
112287898: phospholipase D alpha 1-like [K01115; EC 3.1.4.4]
112290552: phospholipase D zeta 1-like [K01115; EC 3.1.4.4]
112291313: phospholipase D delta-like [K01115; EC 3.1.4.4]
112295160: phospholipase D gamma 1-like [K01115; EC 3.1.4.4]
112278807: dynamin-2A-like [K01528; EC 3.6.5.5]
112289760: dynamin-2B-like [K01528; EC 3.6.5.5]
112295838: dynamin-2A-like [K01528; EC 3.6.5.5]
112295339: dynamin-2A-like isoform X1 [K01528; EC 3.6.5.5]
112283117: clathrin heavy chain 1-like isoform X1 [K04646]
112286521: clathrin heavy chain 2-like [K04646]
112287489: clathrin heavy chain 2-like isoform X1 [K04646]
112293143: clathrin heavy chain 2 [K04646]
112284558: AP-2 complex subunit alpha-1-like isoform X1 [K11824]
112294708: AP-2 complex subunit alpha-2-like isoform X1 [K11824]
112294654: AP-2 complex subunit alpha-2-like isoform X1 [K11824]
112278308: AP-2 complex subunit mu [K11826]
112293058: AP-2 complex subunit mu-like isoform X1 [K11826]
112286439: AP-2 complex subunit sigma [K11827]
112292210: AP-2 complex subunit sigma-like [K11827]
112273365: clathrin interactor EPSIN 2-like isoform X1 [K12471]
112279019: clathrin interactor EPSIN 2-like [K12471]
112283627: clathrin interactor EPSIN 1-like isoform X1 [K12471]
112286992: clathrin interactor 1-like [K12471]
112289296: epsin-1-like [K12471]
112287766: clathrin interactor EPSIN 2-like [K12471]
112287573: epsin-3-like isoform X1 [K12471]
112291171: epsin-3-like [K12471]
112292721: epsin-3-like [K12471]
112295223: epidermal growth factor receptor substrate 15-like isoform X1 [K12472]
112285501: epidermal growth factor receptor substrate 15-like isoform X1 [K12472]
112284460: actin cytoskeleton-regulatory complex protein PAN1-like isoform X1 [K12472]
112275805: senescence/dehydration-associated protein At4g35985, chloroplastic-like [K19366]
112275354: protein EARLY-RESPONSIVE TO DEHYDRATION 7, chloroplastic-like [K19366]
112280648: senescence/dehydration-associated protein At4g35985, chloroplastic-like [K19366]
112282099: senescence/dehydration-associated protein At4g35985, chloroplastic-like [K19366]
112283873: senescence/dehydration-associated protein At4g35985, chloroplastic-like [K19366]
112284353: protein EARLY-RESPONSIVE TO DEHYDRATION 7, chloroplastic-like isoform X1 [K19366]
112292182: senescence/dehydration-associated protein At4g35985, chloroplastic-like [K19366]
112295606: protein EARLY-RESPONSIVE TO DEHYDRATION 7, chloroplastic-like isoform X1 [K19366]
112293310: uncharacterized protein LOC112293310 [K19366]
112295614: actin-related protein 2-like [K17260]
112274838: actin-related protein 3-like isoform X1 [K18584]
112273849: actin-related protein 3-like isoform X1 [K18584]
112296071: actin-related protein 2/3 complex subunit 1A-like isoform X1 [K05757]
112295504: actin-related protein 2/3 complex subunit 1A-like isoform X1 [K05757]
112289024: actin-related protein 2/3 complex subunit 2A-like [K05758]
112290922: actin-related protein 2/3 complex subunit 2A-like [K05758]
112280270: actin-related protein 2/3 complex subunit 3-like [K05756]
112287345: actin-related protein 2/3 complex subunit 3-like [K05756]
112279814: actin-related protein 2/3 complex subunit 4 isoform X1 [K05755]
112292531: actin-related protein 2/3 complex subunit 5A-like [K05754]
112281178: heat shock cognate 70 kDa protein-like [K03283]
112281628: stromal 70 kDa heat shock-related protein, chloroplastic-like [K03283]
112279892: probable mediator of RNA polymerase II transcription subunit 37e [K03283]
112279602: probable mediator of RNA polymerase II transcription subunit 37e [K03283]
112278011: stromal 70 kDa heat shock-related protein, chloroplastic-like [K03283]
112284429: heat shock cognate 70 kDa protein-like [K03283]
112284664: heat shock 70 kDa protein 6, chloroplastic-like [K03283]
112284680: heat shock cognate 70 kDa protein-like [K03283]
112284738: heat shock 70 kDa protein 6, chloroplastic-like isoform X1 [K03283]
112289646: heat shock cognate 70 kDa protein 2-like [K03283]
112288678: heat shock cognate 70 kDa protein-like [K03283]
112288867: heat shock cognate 70 kDa protein-like [K03283]
112288540: uncharacterized protein LOC112288540 [K03283]
112286496: WASH complex subunit 4-like [K18465]
112286805: WASH complex subunit 5-like [K18464]
112295510: WASH complex subunit 1-like isoform X1 [K18461]
112273213: F-actin-capping protein subunit alpha-like [K10364]
112287323: F-actin-capping protein subunit alpha-like [K10364]
112286704: probable F-actin-capping protein subunit beta [K10365]
112284197: vacuolar protein sorting-associated protein 29 [K18467]
112288925: vacuolar protein sorting-associated protein 29-like [K18467]
112274718: vacuolar protein sorting-associated protein 26A-like [K18466]
112274149: vacuolar protein sorting-associated protein 26A-like isoform X1 [K18466]
112296058: vacuolar protein sorting-associated protein 26B-like [K18466]
112278697: vacuolar protein sorting-associated protein 35B-like [K18468]
112294528: vacuolar protein sorting-associated protein 35B-like [K18468]
112282033: AMSH-like ubiquitin thioesterase 1 [K11866; EC 3.4.19.12]
112284108: AMSH-like ubiquitin thioesterase 3 [K11866; EC 3.4.19.12]
112290655: AMSH-like ubiquitin thioesterase 3 isoform X1 [K11866; EC 3.4.19.12]
112283637: ras-related protein Rab7-like [K07897; EC 3.6.5.2]
112288849: ras-related protein Rab7 [K07897; EC 3.6.5.2]
112295384: ras-related protein Rab7-like [K07897; EC 3.6.5.2]
112278494: protein ELC-like [K12183]
112293628: protein ELC-like [K12183]
112290972: vacuolar protein sorting-associated protein 28 homolog 1-like [K12184]
112294193: vacuolar protein sorting-associated protein 28 homolog 2-like [K12184]
112272742: vacuolar protein-sorting-associated protein 37 homolog 2-like [K12185]
112278760: vacuolar protein-sorting-associated protein 37 homolog 2-like isoform X1 [K12185]
112294207: vacuolar protein-sorting-associated protein 37 homolog 2-like [K12185]
112291321: vacuolar protein-sorting-associated protein 37 homolog 1-like isoform X1 [K12185]
112288022: vacuolar protein sorting-associated protein 22 homolog 1-like [K12188]
112275677: vacuolar protein sorting-associated protein 36-like [K12190]
112292225: vacuolar protein sorting-associated protein 25-like [K12189]
112278809: vacuolar protein sorting-associated protein 20 homolog 2-like [K12195]
112281888: vacuolar protein sorting-associated protein 32 homolog 1-like [K12194]
112280087: vacuolar protein sorting-associated protein 32 homolog 1-like [K12194]
112285904: vacuolar protein sorting-associated protein 32 homolog 1-like [K12194]
112289775: vacuolar protein sorting-associated protein 32 homolog 1-like [K12194]
112286625: vacuolar protein sorting-associated protein 24 homolog 1-like [K12193]
112292298: vacuolar protein sorting-associated protein 24 homolog 1-like isoform X1 [K12193]
112292143: vacuolar protein sorting-associated protein 24 homolog 1-like isoform X1 [K12193]
112279658: vacuolar protein sorting-associated protein 2 homolog 1-like [K12191]
112290738: vacuolar protein sorting-associated protein 2 homolog 1-like [K12191]
112275455: vacuolar protein sorting-associated protein 2 homolog 3-like [K12192]
112279590: vacuolar protein sorting-associated protein 2 homolog 3-like isoform X1 [K12192]
112290251: vacuolar protein sorting-associated protein 2 homolog 3-like isoform X1 [K12192]
112279398: charged multivesicular body protein 7-like isoform X1 [K15053]
112278780: protein SUPPRESSOR OF K(+) TRANSPORT GROWTH DEFECT 1-like isoform X1 [K12196]
112290262: protein SUPPRESSOR OF K(+) TRANSPORT GROWTH DEFECT 1-like [K12196]
112289965: protein HOMOLOG OF MAMMALIAN LYST-INTERACTING PROTEIN 5-like [K12199]
112273379: ESCRT-related protein CHMP1B-like [K12197]
112273709: ESCRT-related protein CHMP1-like [K12197]
112285358: ESCRT-related protein CHMP1B-like [K12197]
112287473: ESCRT-related protein CHMP1B-like [K12197]
112278310: vacuolar protein sorting-associated protein 60.1-like [K12198]
112278433: vacuolar protein sorting-associated protein 60.1-like [K12198]
112276362: vacuolar-sorting protein BRO1-like [K12200]
112285528: vacuolar-sorting protein BRO1-like [K12200]
112283786: maspardin-like [K19367]
112281723: sorting nexin 1-like [K17917]
112282939: ras-related protein RHN1-like [K07887, K07889]
112284058: ras-related protein RHN1-like [K07887, K07889]
112273400: EH domain-containing protein 1-like isoform X1 [K12483]
112276603: EH domain-containing protein 1-like [K12483]
112295404: vacuolar protein sorting-associated protein 45 homolog isoform X1 [K12479]
112277150: ras-related protein RAB1BV-like [K07901]
112282902: ras-related protein RAB1BV-like [K07901]
112284089: ras-related protein RAB1BV-like [K07901]
112293100: ras-related protein RAB1BV-like [K07901]
112293101: ras-related protein RAB1BV-like [K07901]
112272984: ras-related protein Rab11D-like [K07904]
112276115: ras-related protein RABA4d-like [K07904]
112276309: ras-related protein RABA4d-like isoform X1 [K07904]
112276637: ras-related protein RABA5c-like [K07904]
112279761: ras-related protein YPTC6-like isoform X1 [K07904]
112285687: ras-related protein RABA5e-like [K07904]
112287264: ras-related protein RABA5c-like [K07904]
112291524: ras-related protein YPTC6-like [K07904]
112291525: ras-related protein YPTC6-like [K07904]
112292589: ras-related protein YPTC6-like [K07904]
112288485: ras-related protein YPTC6-like [K07904]
112294409: ras-related protein YPTC6-like [K07904]
112294248: kinesin-like protein KIN-UA isoform X1 [K10396; EC 5.6.1.3]
112274492: ADP-ribosylation factor GTPase-activating protein AGD12-like isoform X1 [K12486]
112275251: probable ADP-ribosylation factor GTPase-activating protein AGD13 [K12486]
112277889: probable ADP-ribosylation factor GTPase-activating protein AGD5 [K12486]
112290751: probable ADP-ribosylation factor GTPase-activating protein AGD5 isoform X1 [K12486]
112294960: ADP-ribosylation factor GTPase-activating protein AGD12-like isoform X1 [K12486]
112283811: ADP-ribosylation factor GTPase-activating protein AGD3-like isoform X1 [K12489]
112291696: ADP-ribosylation factor GTPase-activating protein AGD3-like isoform X1 [K12489]
112286361: ADP-ribosylation factor GTPase-activating protein AGD3-like isoform X1 [K12489]
112287231: ADP-ribosylation factor GTPase-activating protein AGD7-like [K12492]
112291502: ADP-ribosylation factor GTPase-activating protein AGD7-like isoform X1 [K12492]
112278966: probable ADP-ribosylation factor GTPase-activating protein AGD8 [K12493]
112280078: probable ADP-ribosylation factor GTPase-activating protein AGD8 isoform X1 [K12493]
112284615: brefeldin A-inhibited guanine nucleotide-exchange protein 3-like [K18442]
112288545: brefeldin A-inhibited guanine nucleotide-exchange protein 3-like isoform X1 [K18442]
112274759: ARF guanine-nucleotide exchange factor GNOM-like [K18443]
112286635: ARF guanine-nucleotide exchange factor GNOM-like [K18443]
112292439: ARF guanine-nucleotide exchange factor GNOM-like [K18443]
112281700: ADP-ribosylation factor 2-like [K07937]
112281701: ADP-ribosylation factor 2-like [K07937]
112281702: ADP-ribosylation factor 2-like [K07937]
112286706: ADP-ribosylation factor-like isoform X1 [K07937]
112289259: ADP-ribosylation factor 2-like [K07937]
112289260: ADP-ribosylation factor 2-like [K07937]
112289261: ADP-ribosylation factor 2-like [K07937]
112290117: ADP-ribosylation factor-like [K07937]
112288008: ADP-ribosylation factor 2 isoform X1 [K07937]
112287453: ADP-ribosylation factor-like [K07937]
112291780: ADP-ribosylation factor 4-like isoform X1 [K07937]
112295013: ADP-ribosylation factor-like [K07937]
112295654: ADP-ribosylation factor 4-like isoform X1 [K07937]
112290023: ADP-ribosylation factor 1-like isoform X1 [K07937]
112290547: ADP-ribosylation factor 1-like isoform X1 [K07937]
112280647: ADP-ribosylation factor 1-like 2 [K07937]
